Organism: Allium sativum
Source: MapMan bin assignment (PLAZA 5.0)

Genes assigned to this bin (1):
- Asa2G00848

MapMan bin: Cytoskeleton organisation > microtubular network > microtubule dynamics > microtubule (MT) plus-end-tracking > MT plus-end-tracking protein (GPT)
Identifier: 20.1.5.1.2
Parent bin: Cytoskeleton organisation > microtubular network > microtubule dynamics > microtubule (MT) plus-end-tracking
